# Photosynthesis > photophosphorylation > chlororespiration > NADH dehydrogenase-like (NDH) complex > assembly and maintenance > Cpn60 chaperonin heterodimer

Organism: Phyllostachys edulis
Source: MapMan bin assignment (PLAZA 5.0)

Photosynthesis > photophosphorylation > chlororespiration > NADH dehydrogenase-like (NDH) complex > assembly and maintenance > Cpn60 chaperonin heterodimer > subunit alpha (5):
- PH02Gene41705
- PH02Gene30595
- PH02Gene36138
- PH02Gene21294
- PH02Gene43518

Photosynthesis > photophosphorylation > chlororespiration > NADH dehydrogenase-like (NDH) complex > assembly and maintenance > Cpn60 chaperonin heterodimer > subunit beta (5):
PH02Gene05165, PH02Gene17123, PH02Gene29042, PH02Gene31340, PH02Gene38464

Identifier: 1.1.8.1.6.2
Parent bin: Photosynthesis > photophosphorylation > chlororespiration > NADH dehydrogenase-like (NDH) complex > assembly and maintenance
Child terms with annotated genes: Photosynthesis > photophosphorylation > chlororespiration > NADH dehydrogenase-like (NDH) complex > assembly and maintenance > Cpn60 chaperonin heterodimer > subunit alpha (5); Photosynthesis > photophosphorylation > chlororespiration > NADH dehydrogenase-like (NDH) complex > assembly and maintenance > Cpn60 chaperonin heterodimer > subunit beta (5)
